L-kynurenine degradation in Nocardioides albertanoniae

Class: Amino-acid degradation. Proteins placed by automatic annotation (unreviewed entries).

Sub-pathway: L-alanine and anthranilate from L-kynurenine
Step 1 of 1: kynureninase (EC 3.7.1.3). Genes: kynU (FB381_3593, A0A543AAZ1)
  3-hydroxy-L-kynurenine + H2O = 3-hydroxyanthranilate + L-alanine + H(+) [RHEA:25143]
  L-kynurenine + H2O = anthranilate + L-alanine + H(+) [RHEA:16813]
